One subsystem of EMBL GEMs Rhizobium flavum YW14, a genome-scale metabolic model of Rhizobium flavum YW14: 3 reactions and 5 genes.
The model file names no subsystems; reactions are grouped by the subsystem or pathway that their identifiers have in BiGG, VMH, KEGG or MetaCyc, so a group may be only a fragment of its pathway.

reaction | equation | compartment | EC | gene rule | PMID
Acyl-CoA dehydrogenase (butanoyl-CoA) | Crotonoyl-CoA + H+ + NADH => Butanoyl-CoA + NAD+ | cytosol | 1.3.99.2 | WP_003501307.1 or WP_077545869.1 | -
Acyl-CoA dehydrogenase (hexanoyl-CoA) | H+ + Trans-Hex-2-enoyl-CoA + NADH => Hexanoyl-CoA (n-C6:0CoA) + NAD+ | cytosol | 1.3.1.44 | WP_003501307.1 or WP_077545869.1 | -
Fatty acid  CoA ligase  tetradecanoate | ATP + CoA + Tetradecanoate (n-C14:0) => AMP + Diphosphate + Tetradecanoyl-CoA (n-C14:0CoA) | cytosol | - | WP_077548365.1 or WP_077548609.1 or WP_077548802.1 | -

Subsystem: Fatty Acid Degradation